A KEGG organism pathway
Organism: Photobacterium ganghwense (Prokaryotes > Bacteria > other Gammaproteobacteria > Photobacterium)
Derived from the reference map by orthology, which does not show that the pathway is active here.
Only part of this genome's gene assignments is listed here.

Genes
* rnc (FH974_02505): ribonuclease III [K03685; EC 3.1.26.3]
* orn (FH974_14645): oligoribonuclease [K13288; EC 3.1.-.-]

Name of this pathway: Ribosome biogenesis in eukaryotes - Photobacterium ganghwense
KEGG pathway pgh03008
Class: Genetic Information Processing > Translation
